Prephenate biosynthesis in Halovibrio variabilis

Class: Metabolic intermediate biosynthesis. Proteins placed by automatic annotation (unreviewed entries).

Sub-pathway: prephenate from chorismate
Step 1 of 1: chorismate mutase (EC 5.4.99.5); prephenate dehydratase (EC 4.2.1.51). Genes: HVA01_05170 (A0A511ULG3)
  chorismate = prephenate [RHEA:13897]
  prephenate + H(+) = 3-phenylpyruvate + CO2 + H2O [RHEA:21648]
